A KEGG organism pathway
Organism: Candidatus Parvibacillus calidus (Prokaryotes > Bacteria > Bacteroidota > Parvibacillus)
Projected from a reference pathway through KEGG orthologs, so not all of it need apply to this organism.
Only part of this genome's gene assignments is listed here.

[Reactions]
  Acetoacetyl-CoA => Acetyl-CoA. 2 Acetyl-CoA <=> CoA + Acetoacetyl-CoA (R00238, EC 2.3.1.9). Catalysed by acetyl-CoA C-acetyltransferase: HWD63_07460.
  Enzyme N6-(dihydrolipoyl)lysine => Enzyme N6-(lipoyl)lysine. Enzyme N6-(dihydrolipoyl)lysine + NAD+ <=> Enzyme N6-(lipoyl)lysine + NADH + H+ (R07618, EC 1.8.1.4). Catalysed by dihydrolipoyl dehydrogenase: lpdA (HWD63_01135), lpdA (HWD63_09125).

This pathway is Lysine degradation - Candidatus Parvibacillus calidus.
KEGG pathway pcau00310
Class: Metabolism > Amino acid metabolism
